Organism: Pandoraea nosoerga. Proteins placed by automatic annotation (unreviewed entries).

Other members. Genes: glgB (PNO31109_00894, A0A5E4SPV2)

Pathway: glycogen biosynthesis (glycan biosynthesis) in Pandoraea nosoerga.
